Organism: Oxobacter pfennigii. Proteins placed by automatic annotation (unreviewed entries).

Sub-pathway: 4-methyl-5-(2-phosphoethyl)-thiazole from 5-(2-hydroxyethyl)-4-methylthiazole
Step 1 of 1: hydroxyethylthiazole kinase (EC 2.7.1.50). Genes: thiM (OXPF_07750, A0A0P8WA99)
  5-(2-hydroxyethyl)-4-methylthiazole + ATP = 4-methyl-5-(2-phosphooxyethyl)-thiazole + ADP + H(+) [RHEA:24212]

Sub-pathway: thiamine phosphate from 4-amino-2-methyl-5-diphosphomethylpyrimidine and 4-methyl-5-(2-phosphoethyl)-thiazole
Step 1 of 1: thiamine phosphate synthase (EC 2.5.1.3). Genes: thiE (OXPF_07760, A0A0P8WCC5)
  2-(2-carboxy-4-methylthiazol-5-yl)ethyl phosphate + 4-amino-2-methyl-5-(diphosphooxymethyl)pyrimidine + 2 H(+) = thiamine phosphate + CO2 + diphosphate [RHEA:47848]
  4-methyl-5-(2-phosphooxyethyl)-thiazole + 4-amino-2-methyl-5-(diphosphooxymethyl)pyrimidine + H(+) = thiamine phosphate + diphosphate [RHEA:22328]
  2-[(2R,5Z)-2-carboxy-4-methylthiazol-5(2H)-ylidene]ethyl phosphate + 4-amino-2-methyl-5-(diphosphooxymethyl)pyrimidine + 2 H(+) = thiamine phosphate + CO2 + diphosphate [RHEA:47844]

Not placed at a step:
Member: tRNA uracil 4-sulfurtransferase (EC 2.8.1.4). Genes: thiI (OXPF_02810, A0A0P8WEK5)
  [ThiI sulfur-carrier protein]-S-sulfanyl-L-cysteine + a uridine in tRNA + 2 reduced [2Fe-2S]-[ferredoxin] + ATP + H(+) = [ThiI sulfur-carrier protein]-L-cysteine + a 4-thiouridine in tRNA + 2 oxidized [2Fe-2S]-[ferredoxin] + AMP + diphosphate [RHEA:24176]
  [ThiS sulfur-carrier protein]-C-terminal Gly-Gly-AMP + S-sulfanyl-L-cysteinyl-[cysteine desulfurase] + AH2 = [ThiS sulfur-carrier protein]-C-terminal-Gly-aminoethanethioate + L-cysteinyl-[cysteine desulfurase] + A + AMP + 2 H(+) [RHEA:43340]

Pathway: thiamine diphosphate biosynthesis (cofactor biosynthesis) in Oxobacter pfennigii.
